long-chain fatty acid activation

Organism: Sphagnum fallax
Source: SfallaxCyc enzyme list, placed on PMN pathways by enzyme name (computationally predicted pathway/genome database)

Identifier: PWY-5143
Synonyms: long-chain acyl-CoA synthetase pathway
Pathway class: Metabolite Activation; Fatty Acid and Lipid Biosynthesis
Evidence in the reference record: experimental

Summary (from the reference record of this pathway):
Acyl-CoA synthetases (ACS) are important in intracellular movements of fatty acids. Intracellular membranes are generally barriers of acyl-CoAs, thus fatty acid transport involves the generation of free fatty acids and subsequent activation to acyl-CoAs after crossing the membrane. Acyl-CoAs are substrates for the biosynthesis of seed storage lipids, membrane lipids, wax, cutin and suberin. In plant cells, ACS activity has been detected in plastids, oil bodies, peroxisomes, mitochondria, and the ER. The Arabidopsis genome has nine functional genes encoding acyl-CoA synthetase[PMID 12177484]. Genetic and biochemical evidence have sorted physiological roles for some of them. The plastidial LACS9 contributes to the activation of de novo synthesized fatty acids during their exporting from the chloroplast[PMID 12177483]. LACS6 and LACS7 are peroxisome-localized and are involved in fatty acids beta-oxidation (fatty acid β-oxidation II (peroxisome)) in the peroxisome[PMID 12366803]. LACS2 is required for cutin biosynthesis (cutin biosynthesis). LACS2 was shown to activate the cutin monomer 16-hydroxypalmitate[PMID 14973169]. The resulted 16-hydroxypalmitoyl-CoA is a substrate for the second hydroxylation to yield another cutin monomer 10,16-dihydroxypalmitate.

Steps:
1. a long-chain fatty acid + coenzyme A + ATP => a long-chain fatty acyl-CoA + diphosphate + AMP (EC 6.2.1.3; RXN-7904)
   enzyme: Very long-chain acyl-CoA synthetase, encoded by Sphfalx06G106800, Sphfalx01G066100, Sphfalx01G066600, Sphfalx15G023400, Sphfalx15G062400, Sphfalx01G198100, Sphfalx01G198800, Sphfalx02G126200, Sphfalx10G040900, Sphfalx10G043600, Sphfalx10G065100, Sphfalx10G072700, Sphfalx04G035900, Sphfalx04G082000, Sphfalx04G120900, Sphfalx12G090800

Genes (16): Sphfalx06G106800, Sphfalx01G066100, Sphfalx01G066600, Sphfalx15G023400, Sphfalx15G062400, Sphfalx01G198100, Sphfalx01G198800, Sphfalx02G126200, Sphfalx10G040900, Sphfalx10G043600, Sphfalx10G065100, Sphfalx10G072700, Sphfalx04G035900, Sphfalx04G082000, Sphfalx04G120900, Sphfalx12G090800
